Glycine cleavage in Isorropodon fossajaponicum endosymbiont JTNG4

Genome GCF_016592615.1 (Gammaproteobacteria); 3 of 5 orthologous groups present.

- GcvT, Glycine cleavage system protein T (aminomethyltransferase) (COG0404; EC 2.1.2.10): CVFO_RS08260 (WP_201340449.1, 359 aa)
- GcvH, Glycine cleavage system protein H (lipoate-binding) (COG0509): CVFO_RS08255 (WP_201339534.1, 124 aa)
- Lpd, Dihydrolipoyl dehydrogenase (COG1249; EC 1.8.1.4): CVFO_RS01780 (WP_201340375.1, 468 aa), CVFO_RS04230 (WP_201340306.1, 443 aa)
Not found in this genome: GcvP1 (COG0403), GcvP2 (COG1003)
